folate polyglutamylation

Organism: Bifidobacterium breve 689b
Source: Bifidobacterium_breve_689b_PGDB PathoLogic 1.0 (computationally predicted pathway/genome database)

Identifier: PWY-2161
Pathway class: Folate Biosynthesis
Evidence: computational

Reactions in order:
1. a tetrahydrofolate + ATP + formate => an N10-formyltetrahydrofolate + ADP + phosphate (EC 6.3.4.3; FORMATETHFLIG-RXN)
   enzyme: Formate--tetrahydrofolate ligase, encoded by fhs (KFKCNJGC_00170)
2. an N10-formyltetrahydrofolate + L-glutamate + ATP => an N10-formyltetrahydrofolate + ADP + phosphate (EC 6.3.2.17; FORMYLTHFGLUSYNTH-RXN)
   enzyme: Dihydrofolate synthase/folylpolyglutamate synthase, encoded by folC (KFKCNJGC_01295)
3. L-serine + a tetrahydrofolate <=> glycine + a 5,10-methylenetetrahydrofolate + H2O (EC 2.1.2.1; GLYOHMETRANS-RXN)
   no enzyme is linked to this step in the database
4. a 5,10-methylenetetrahydrofolate + L-glutamate + ATP => a 5,10-methylenetetrahydrofolate + ADP + phosphate (EC 6.3.2.17; RXN0-2921)
   enzyme: Dihydrofolate synthase/folylpolyglutamate synthase, encoded by folC (KFKCNJGC_01295)
5. a tetrahydrofolate + L-glutamate + ATP => a tetrahydrofolate + ADP + phosphate (EC 6.3.2.17; FOLYLPOLYGLUTAMATESYNTH-RXN)
   enzyme: Dihydrofolate synthase/folylpolyglutamate synthase, encoded by folC (KFKCNJGC_01295)

Genes (2): fhs, folC
